Organism: Glycine max
Source: MapMan bin assignment (PLAZA 5.0)

Subgroup 1 (7):
- ARI1 (putative E3 ubiquitin-protein ligase ARI1)
- ARI2 (putative E3 ubiquitin-protein ligase ARI2)
- ARI3 (putative E3 ubiquitin-protein ligase ARI3)
- ARI7 (ariadne A subfamily protein ARI7)
- LOC100783343 (probable E3 ubiquitin-protein ligase ARI2)
- LOC100801350 (probable E3 ubiquitin-protein ligase ARI8)
- LOC100810427 (probable E3 ubiquitin-protein ligase ARI7)

Subgroup 2 (1):
LOC100500662

Subgroup 3 (2):
HELRP, LOC100806464

Plant-specific (10):
- RTRP4 (reverse transcriptase-like domain-containing RBR protein)
- LOC100803898 (probable E3 ubiquitin-protein ligase rbrA)
- Glyma.16G012800
- RTRP5 (RING/U-box superfamily protein)
- LOC100815626 (probable E3 ubiquitin-protein ligase ARI10)
- LOC102668873 (E3 ubiquitin-protein ligase RNF14)
- LOC100790037 (uncharacterized LOC100790037)
- RTRP3 (reverse transcriptase-like domain-containing RBR protein)
- LOC100816161 (E3 ubiquitin-protein ligase RNF144A)
- RTRP2 (probable E3 ubiquitin-protein ligase rbrA-like protein)

MapMan bin: Protein homeostasis > ubiquitin-proteasome system > ubiquitin-fold protein conjugation > ubiquitin conjugation (ubiquitylation) > ubiquitin-ligase E3 activities > RBR-type E3 ligase activities
Identifier: 19.2.2.1.4.4
Parent bin: Protein homeostasis > ubiquitin-proteasome system > ubiquitin-fold protein conjugation > ubiquitin conjugation (ubiquitylation) > ubiquitin-ligase E3 activities
Child terms with annotated genes: Protein homeostasis > ubiquitin-proteasome system > ubiquitin-fold protein conjugation > ubiquitin conjugation (ubiquitylation) > ubiquitin-ligase E3 activities > RBR-type E3 ligase activities > E3 ubiquitin ligase (RBR-Ariadne) (7); Protein homeostasis > ubiquitin-proteasome system > ubiquitin-fold protein conjugation > ubiquitin conjugation (ubiquitylation) > ubiquitin-ligase E3 activities > RBR-type E3 ligase activities > E3 ubiquitin ligase (ARA54) (1); Protein homeostasis > ubiquitin-proteasome system > ubiquitin-fold protein conjugation > ubiquitin conjugation (ubiquitylation) > ubiquitin-ligase E3 activities > RBR-type E3 ligase activities > E3 ubiquitin ligase (RBR-Helicase) (2); Protein homeostasis > ubiquitin-proteasome system > ubiquitin-fold protein conjugation > ubiquitin conjugation (ubiquitylation) > ubiquitin-ligase E3 activities > RBR-type E3 ligase activities > plant-specific E3 ubiquitin ligase (RSL/RFA) (10)
